Pathway: Pentose and glucuronate interconversions - Citrobacter farmeri
KEGG pathway cfar00040
Organism: Citrobacter farmeri (Prokaryotes > Bacteria > Enterobacteria > Citrobacter)
Projected from a reference pathway through KEGG orthologs, so not all of it need apply to this organism.
Class: Metabolism > Carbohydrate metabolism

[Glucuronate degradation, glucuronate => pyruvate + glyceraldehyde-3P (module M00061, complete in this genome)]
1. D-Glucuronate <=> D-Fructuronate (R01482, EC 5.3.1.12). Catalysed by glucuronate isomerase: CI104_03255, CI104_27310.
2. D-Fructuronate <=> D-Mannonate. D-Mannonate + NAD+ <=> D-Fructuronate + NADH + H+ (R02454, EC 1.1.1.57). Catalysed by fructuronate reductase: CI104_12775, CI104_27305.
3. D-Mannonate <=> 2-Dehydro-3-deoxy-D-gluconate. D-Mannonate <=> 2-Dehydro-3-deoxy-D-gluconate + H2O (R05606, EC 4.2.1.8). Catalysed by mannonate dehydratase: uxuA (CI104_16985), uxuA (CI104_27300); mannonate dehydratase: CI104_12765, CI104_12970.
4. 2-Dehydro-3-deoxy-D-gluconate <=> 2-Dehydro-3-deoxy-6-phospho-D-gluconate. ATP + 2-Dehydro-3-deoxy-D-gluconate <=> ADP + 2-Dehydro-3-deoxy-6-phospho-D-gluconate (R01541, EC 2.7.1.45). Catalysed by 2-dehydro-3-deoxygluconokinase: CI104_00905, CI104_01090.
5. 2-Dehydro-3-deoxy-6-phospho-D-gluconate <=> Pyruvate + D-Glyceraldehyde 3-phosphate. 2-Dehydro-3-deoxy-6-phospho-D-gluconate <=> D-Glyceraldehyde 3-phosphate + Pyruvate (R05605, EC 4.1.2.14). Catalysed by 2-dehydro-3-deoxyphosphogluconate aldolase / (4S)-4-hydroxy-2-oxoglutarate aldolase: CI104_10025, CI104_15310; 2-dehydro-3-deoxy-phosphogluconate aldolase: CI104_00320.

[Galacturonate degradation, bacteria, galacturonate => pyruvate + glyceraldehyde-3P (module M00631, complete in this genome)]
1. D-Galacturonate <=> D-Tagaturonate (R01983, EC 5.3.1.12). Catalysed by glucuronate isomerase: CI104_03255, CI104_27310.
2. D-Tagaturonate => D-Altronate. D-Altronate + NAD+ <=> D-Tagaturonate + NADH + H+ (R02555, EC 1.1.1.58). Catalysed by tagaturonate reductase: CI104_12930.
3. D-Altronate => 2-Dehydro-3-deoxy-D-gluconate. D-Altronate <=> 2-Dehydro-3-deoxy-D-gluconate + H2O (R01540, EC 4.2.1.7). Catalysed by altronate hydrolase: CI104_03260.
4. 2-Dehydro-3-deoxy-D-gluconate <=> 2-Dehydro-3-deoxy-6-phospho-D-gluconate. Reaction R01541 (CI104_00905, CI104_01090), as in step 4 of module M00061.
5. 2-Dehydro-3-deoxy-6-phospho-D-gluconate <=> Pyruvate + D-Glyceraldehyde 3-phosphate. Reaction R05605 (CI104_10025, CI104_15310, CI104_00320), as in step 5 of module M00061.

[Further reactions]
UDP-glucose <=> UDP-glucuronate. UDP-glucose + H2O + 2 NAD+ <=> UDP-glucuronate + 2 NADH + 2 H+ (R00286, EC 1.1.1.22). Catalysed by UDPglucose 6-dehydrogenase: CI104_16390.
beta-D-Glucuronoside => D-Glucuronate. H2O + beta-D-Glucuronoside <=> D-Glucuronate + Alcohol (R01478, EC 3.2.1.31). Catalysed by beta-glucuronidase: CI104_27285.
Xylitol <=> D-Xylulose. Xylitol + NAD+ <=> D-Xylulose + NADH + H+ (R01896, EC 1.1.1.14). Catalysed by L-iditol 2-dehydrogenase: CI104_11660.
D-Xylulose <=> D-Xylulose 5-phosphate. ATP + D-Xylulose <=> ADP + D-Xylulose 5-phosphate (R01639, EC 2.7.1.17). Catalysed by xylulokinase: CI104_00840.
Pectin => Pectate. Pectin + n H2O <=> n Methanol + Pectate (R02362, EC 3.1.1.11). Catalysed by pectinesterase: CI104_08230.
D-Glucose 1-phosphate => UDP-glucose. UTP + D-Glucose 1-phosphate <=> Diphosphate + UDP-glucose (R00289, EC 2.7.7.9). Catalysed by UTP--glucose-1-phosphate uridylyltransferase: galU (CI104_14310), galF (CI104_16460).
L-Gulonate <=> D-Fructuronate. L-Gulonate + NAD+ <=> D-Fructuronate + NADH + H+ (R10848, EC 1.1.1.380). Catalysed by L-gulonate 5-dehydrogenase: CI104_12755.
3-Dehydro-L-gulonate => 3-Dehydro-L-gulonate 6-phosphate. 3-Dehydro-L-gulonate + ATP <=> 3-Dehydro-L-gulonate 6-phosphate + ADP (R07127, EC 2.7.1.53). Catalysed by L-xylulokinase: CI104_23915.
3-Dehydro-L-gulonate 6-phosphate => L-Xylulose 5-phosphate. 3-Dehydro-L-gulonate 6-phosphate + H+ <=> L-Xylulose 5-phosphate + CO2 (R07125, EC 4.1.1.85). Catalysed by 3-dehydro-L-gulonate-6-phosphate decarboxylase: ulaD (CI104_22445).
L-Xylulose <=> L-Xylulose 5-phosphate. ATP + L-Xylulose <=> ADP + L-Xylulose 5-phosphate (R01901, EC 2.7.1.53). Catalysed by L-xylulokinase: CI104_23915.
L-Xylulose <=> L-Xylulose 1-phosphate. ATP + L-Xylulose <=> ADP + L-Xylulose 1-phosphate (R01902, EC 2.7.1.5). Catalysed by rhamnulokinase: CI104_24270.
L-Xylulose 1-phosphate <=> Glycerone phosphate + Glycolaldehyde (R01785, EC 4.1.2.19). Catalysed by rhamnulose-1-phosphate aldolase: CI104_24280.
D-Xylonate <=> 2-Dehydro-3-deoxy-D-xylonate. D-Xylonate <=> 2-Dehydro-3-deoxy-D-xylonate + H2O (R02429, EC 4.2.1.82). Catalysed by xylonate dehydratase: CI104_09805, CI104_21670.
2-Dehydro-3-deoxy-D-xylonate <=> Pyruvate. 2-Dehydro-3-deoxy-D-xylonate <=> Pyruvate + Glycolaldehyde (R01782, EC 4.1.2.28). Catalysed by 2-dehydro-3-deoxy-D-pentonate aldolase: CI104_01575, CI104_09810, CI104_09900, CI104_24240.
D-Xylose <=> D-Xylulose (R01432, EC 5.3.1.5). Catalysed by xylose isomerase: xylA (CI104_00835).
5-Dehydro-4-deoxy-D-glucuronate <=> (4S)-4,6-Dihydroxy-2,5-dioxohexanoate (R04383, EC 5.3.1.17). Catalysed by 4-deoxy-L-threo-5-hexosulose-uronate ketol-isomerase: CI104_20450.
4-Deoxy-L-threo-hex-4-enopyranuronate <=> 5-Dehydro-4-deoxy-D-glucuronate (R13196, EC 4.2.99.25). Catalysed by unsaturated pyranuronate lyase: CI104_20440.
2-Dehydro-3-deoxy-D-gluconate <=> (4S)-4,6-Dihydroxy-2,5-dioxohexanoate. 2-Dehydro-3-deoxy-D-gluconate + NAD+ <=> (4S)-4,6-Dihydroxy-2,5-dioxohexanoate + NADH + H+ (R01542, EC 1.1.1.127). Catalysed by 2-dehydro-3-deoxy-D-gluconate 5-dehydrogenase: kduD (CI104_11885), kduD (CI104_20445).
D-Ribulose 5-phosphate <=> D-Xylulose 5-phosphate (R01529, EC 5.1.3.1). Catalysed by ribulose-phosphate 3-epimerase: CI104_01810, CI104_21720.
D-Arabinose <=> D-Ribulose (R01577, EC 5.3.1.3). Catalysed by L-fucose/D-arabinose isomerase: fucI (CI104_20160).
D-Ribulose <=> D-Ribulose 5-phosphate. ATP + D-Ribulose <=> ADP + D-Ribulose 5-phosphate (R01526, EC 2.7.1.16, 2.7.1.47). Catalysed by L-ribulokinase: araB (CI104_04770); D-ribulokinase: CI104_18670.
D-Ribulose => D-Ribulose 1-phosphate. ATP + D-Ribulose <=> ADP + D-Ribulose 1-phosphate (R12695, EC 2.7.1.51). Catalysed by L-fuculokinase: CI104_20165.
D-Ribulose 1-phosphate <=> Glycerone phosphate + Glycolaldehyde (R12696, EC 4.1.2.17). Catalysed by L-fuculose-phosphate aldolase: CI104_04080, fucA (CI104_20135).
L-Arabinose <=> L-Ribulose (R01761, EC 5.3.1.4). Catalysed by L-arabinose isomerase: CI104_04765.
L-Ribulose <=> L-Ribulose 5-phosphate. ATP + L-Ribulose <=> ADP + L-Ribulose 5-phosphate (R02439, EC 2.7.1.16). Catalysed by L-ribulokinase: araB.
L-Ribulose 5-phosphate <=> L-Xylulose 5-phosphate (R03244, EC 5.1.3.22). Catalysed by L-ribulose-5-phosphate 3-epimerase: CI104_22440, CI104_23920.
L-Ribulose 5-phosphate <=> D-Xylulose 5-phosphate (R05850, EC 5.1.3.4). Catalysed by L-ribulose-5-phosphate 4-epimerase: araD (CI104_04760), araD (CI104_23950).

[Modules complete in this genome]
Glucuronate degradation, glucuronate => pyruvate + glyceraldehyde-3P (M00061)
Galacturonate degradation, bacteria, galacturonate => pyruvate + glyceraldehyde-3P (M00631)
